A KEGG organism pathway
Organism: Mycobacterium heckeshornense (Prokaryotes > Bacteria > Actinomycetota > Mycobacterium)
Projected from a reference pathway through KEGG orthologs, so not all of it need apply to this organism.

Reaction sequence 1:
1. Decaprenol phosphate + UDP-N-acetyl-D-glucosamine => GlcNAc-pyrophosphoryldecaprenol. UDP-N-acetyl-D-glucosamine + Decaprenol phosphate <=> UMP + GlcNAc-pyrophosphoryldecaprenol (R12075, EC 2.7.8.35). Catalysed by UDP-GlcNAc:undecaprenyl-phosphate/decaprenyl-phosphate GlcNAc-1-phosphate transferase: wecA (JMUB5695_01697).
2. GlcNAc-pyrophosphoryldecaprenol + dTDP-L-rhamnose => Rhamnosyl-N-acetyl-glucosaminyl-decaprenyl diphosphate. dTDP-L-rhamnose + GlcNAc-pyrophosphoryldecaprenol <=> dTDP + Rhamnosyl-N-acetyl-glucosaminyl-decaprenyl diphosphate (R12077, EC 2.4.1.289). Catalysed by N-acetylglucosaminyl-diphospho-decaprenol L-rhamnosyltransferase: wbbL (JMUB5695_03658).
3. Rhamnosyl-N-acetyl-glucosaminyl-decaprenyl diphosphate + UDP-alpha-D-galactofuranose => Glycolipid 3. UDP-alpha-D-galactofuranose + Rhamnosyl-N-acetyl-glucosaminyl-decaprenyl diphosphate <=> UDP + Glycolipid 3 (R12078, EC 2.4.1.287). Catalysed by rhamnopyranosyl-N-acetylglucosaminyl-diphospho-decaprenol beta-1,3/1,4-galactofuranosyltransferase: JMUB5695_00229.
4. Glycolipid 3 => Glycolipid 4. UDP-alpha-D-galactofuranose + Glycolipid 3 <=> UDP + Glycolipid 4 (R12079, EC 2.4.1.287). Catalysed by rhamnopyranosyl-N-acetylglucosaminyl-diphospho-decaprenol beta-1,3/1,4-galactofuranosyltransferase: JMUB5695_00229.
5. Glycolipid 4 => Glycolipid 5. UDP-alpha-D-galactofuranose + Glycolipid 4 <=> UDP + Glycolipid 5 (R12080, EC 2.4.1.288). Catalysed by galactofuranosylgalactofuranosylrhamnosyl-N-acetylglucosaminyl-diphospho-decaprenol beta-1,5/1,6-galactofuranosyltransferase: glfT2 (JMUB5695_00208).

Further reactions:
AGP + Trehalose monomycolate => mAGP. Trehalose monomycolate + AGP <=> alpha,alpha-Trehalose + mAGP (R13278, EC 2.3.1.-). Catalysed by diacylglycerol O-acyltransferase / trehalose O-mycolyltransferase / mycolyltransferase Ag85: fbpC_1 (JMUB5695_04496), fbpC_2 (JMUB5695_04627), fbpA (JMUB5695_00212), fbpB (JMUB5695_02412).

Other genes on the map:
aftA (JMUB5695_00222): arabinofuranosyltransferase AftA [K13686; EC 2.4.2.46]
aftB (JMUB5695_00211): terminal beta-(1->2)-arabinofuranosyltransferase [K13687; EC 2.4.2.-]
JMUB5695_03076: alpha-(1->3)-arabinofuranosyltransferase [K16647; EC 2.4.2.47]
embA (JMUB5695_00219): putative arabinosyltransferase A [K11385; EC 2.4.2.-]
embC_1 (JMUB5695_00218): putative arabinosyltransferase C [K11386; EC 2.4.2.-]
aftD (JMUB5695_04469): alpha-(1->3)-arabinofuranosyltransferase [K16648; EC 2.4.2.-]
JMUB5695_00232: membrane protein [K22902]

This pathway is Arabinogalactan biosynthesis - Mycobacterium - Mycobacterium heckeshornense.
KEGG pathway mhek00572
Class: Metabolism > Glycan biosynthesis and metabolism

Just like lipoarabinomannan (map00571), arabinogalactan (AG) is a major heteropolysaccharide found on the mycobacterium cell wall. AG consists of a linear galactan chain of galactofuranosyl (Galf) residues covalently connected to peptidoglycan (PG), with branches of three similar arabinan chains comprising arabinofuranosyl (Araf) residues. The non-reducing ends of arabinans are often covalently attached to the long fatty acids of mycolic acids. Thus, the covalently linked network of PG and mycolylated AG, termed the mycolyl-arabinogalactan-peptidoglycan (mAGP) complex, forms an exceptionally robust cell wall and provides a permeability barrier to antibiotics.

Modules complete in this genome:
Galactofuranan biosynthesis, decaprenyl phosphate + UDP-GlcNAc (+ dTDP-Rha/UDP-Galf) => GL-5 (M00888)
